CNTF
Organism: Ovis aries

Receptors in cell-cell communication lists:
CNTFR: listed by ConnectomeDB2025; inferred from the human pair; PMID 16051226, 7810882, 8627290
IL6R: listed by ConnectomeDB2025; inferred from the human pair; PMID 12643274
IL6ST: listed by ConnectomeDB2025; inferred from the human pair; PMID 16051226
LIFR: listed by ConnectomeDB2025; inferred from the human pair; PMID 16051226